Organism: Anacardium occidentale
Source: CashewCyc enzyme list, placed on PMN pathways by enzyme name (computationally predicted pathway/genome database)

Reactions in order:
1. a palmitoleoyl-[acp] + a malonyl-[acp] + H+ => an (11Z)-3-oxooctadec-11-enoyl-[acp] + CO2 + a soluble [acyl-carrier protein] (EC 2.3.1.179)
   enzyme: 3-oxo-cis-vaccenoyl-[acp] synthase, encoded by Anaoc.0013s0852
2. an (11Z)-3-oxooctadec-11-enoyl-[acp] + NADPH + H+ => a (3R,11Z)-3-hydroxyoctadec-11-enoyl-[acp] + NADP+ (EC 1.1.1.100)
   no enzyme is linked to this step in the database
3. a (3R,11Z)-3-hydroxyoctadec-11-enoyl-[acp] => a (2E,11Z)-octadeca-2,11-dienoyl-[acp] + H2O (EC 4.2.1.59)
   no enzyme is linked to this step in the database
4. a (2E,11Z)-octadeca-2,11-dienoyl-[acp] + NADH + H+ => a cis-vaccenoyl-[acp] + NAD+ (EC 1.3.1.9)
   no enzyme is linked to this step in the database
5. a cis-vaccenoyl-[acp] + H2O => cis-vaccenate + a soluble [acyl-carrier protein] + H+ (EC 3.1.2.14; location: periplasm (sensu Gram-negative Bacteria), cytosol)
   no enzyme is linked to this step in the database

Genes (1): Anaoc.0013s0852

This is the pathway cis-vaccenate biosynthesis

Identifier: PWY-5973
Synonyms: cis vaccenic acid acid biosynthesis
Pathway class: Unsaturated Fatty Acid Biosynthesis
Linked pathways: a palmitoleoyl-[acp] -> palmitoleate biosynthesis I (from (5Z)-dodec-5-enoate); a cis-vaccenoyl-[acp] -> CDP-diacylglycerol biosynthesis II
Evidence in the reference record: experimental

Summary (from the reference record of this pathway):
The only unsaturated fatty acids found in Escherichia coli, palmitoleate and cis-vaccenate, comprise about one-half the fatty acid content of the organism. The proportion of unsaturated fatty acids is known to increase in Escherichia coli with lower growth temperature, a phenomenon found in most organisms that provides a mechanism for adjusting the lipid phase transition of the membrane phospholipids to differing temperatures. β-ketoacyl-ACP synthase II is the only enzyme that can catalyze the conversion of palmitoleate to cis-vaccenate, and is believed to play a major role in the thermal regulation of fatty acid composition of the membrane phospholipids of Escherichia coli [PMID 6988423]. β-ketoacyl-ACP synthase II is one of three β-ketoacyl-ACP synthases (KAS) in Escherichia coli: β-ketoacyl-ACP synthase I, β-ketoacyl-ACP synthase II and β-ketoacyl-ACP synthase III, encoded by fabB, fabF and fabH, respectively. It has been shown that β-ketoacyl-ACP synthase II is more active at low temperatures (relative to the overall rate of fatty acid synthesis) than at high temperatures [PMID 7002930]. This relative increase results in the production of cis-vaccenate rather than palmitoleate. Furthermore, because the former (but not the later) can be incorporated into both positions of sn-glycerol 3-phosphate, the synthesis of diunsaturated phospholipids occurs and the thermotrophic phase transition of the membrane phospholipids is lowered [PMID 6988423]. Some plant species such as Asclepias syriaca and Dolichandra unguis-cati (Doxantha unguis-cati L.) produce relatively high levels of palmitoleate and cis-vaccenate in their seed oils. The plastidal synthesis of cis-vaccenate from palmitoleate via KASII is thought to be similar to that of the Escherichia coli pathway (in [PMID 20943853]). KAS II enzymes (EC 2.3.1.179) have been characterized in Brassica napus [PMID 11442062] and Spinacia oleracea [PMID 6756317], and a NADH-dependent enoyl-ACP reductase (EC 1.3.1.9) has been characterized in these and several other plant species [PMID 6756317, 1912503, 7075600, 7125663].
